A KEGG organism pathway
Organism: Moorella thermoacetica ATCC 39073 (Prokaryotes > Bacteria > Clostridia > Neomoorella)
Derived from the reference map by orthology, which does not show that the pathway is active here.

Reaction sequence 1 (genes listed for only part of it)
(1) D-Galactose => alpha-D-Galactose. Reaction R10619. No gene is listed for this step.
(2) alpha-D-Galactose => alpha-D-Galactose 1-phosphate. Reaction R01092. No gene is listed for this step.
(3) alpha-D-Galactose 1-phosphate + UDP-glucose <=> UDP-alpha-D-galactose + D-Glucose 1-phosphate. UDP-glucose + alpha-D-Galactose 1-phosphate <=> D-Glucose 1-phosphate + UDP-alpha-D-galactose (R00955, EC 2.7.7.12). Catalysed by UDPglucose--hexose-1-phosphate uridylyltransferase: Moth_1935.
(4) UDP-alpha-D-galactose <=> UDP-glucose. UDP-glucose <=> UDP-alpha-D-galactose (R00291, EC 5.1.3.2). Catalysed by UDP-glucose 4-epimerase: Moth_0673.

Further reactions
* D-Tagatose <=> D-Tagatose 6-phosphate. ATP + D-Tagatose <=> ADP + D-Tagatose 6-phosphate (R02927, EC 2.7.1.101). Catalysed by tagatose kinase: Moth_0615.
* D-Tagatose 6-phosphate <=> D-Tagatose 1,6-bisphosphate. D-Tagatose 6-phosphate + ATP <=> D-Tagatose 1,6-bisphosphate + ADP (R03236, EC 2.7.1.11, 2.7.1.144). Catalysed by 6-phosphofructokinase 1: Moth_1868; tagatose 6-phosphate kinase: Moth_0611; ATP-dependent phosphofructokinase / diphosphate-dependent phosphofructokinase: Moth_1234, Moth_1738.
* D-Tagatose 1,6-bisphosphate <=> Glycerone phosphate + D-Glyceraldehyde 3-phosphate (R01069, EC 4.1.2.40). Catalysed by tagatose 1,6-diphosphate aldolase GatY/KbaY: Moth_0609.
* D-Tagatose 6-phosphate <=> D-Tagatose 1,6-bisphosphate. CTP + D-Tagatose 6-phosphate <=> CDP + D-Tagatose 1,6-bisphosphate (R03237, EC 2.7.1.11). Catalysed by 6-phosphofructokinase 1: Moth_1868.
* D-Tagatose 6-phosphate <=> D-Tagatose 1,6-bisphosphate. UTP + D-Tagatose 6-phosphate <=> UDP + D-Tagatose 1,6-bisphosphate (R03238, EC 2.7.1.11). Catalysed by 6-phosphofructokinase 1: Moth_1868.
* D-Tagatose 6-phosphate <=> D-Tagatose 1,6-bisphosphate. ITP + D-Tagatose 6-phosphate <=> IDP + D-Tagatose 1,6-bisphosphate (R03239, EC 2.7.1.11). Catalysed by 6-phosphofructokinase 1: Moth_1868.
* alpha-D-Glucose <=> alpha-D-Glucose 6-phosphate. ATP + alpha-D-Glucose <=> ADP + alpha-D-Glucose 6-phosphate (R01786, EC 2.7.1.2). Catalysed by glucokinase: Moth_0832.
* D-Glucose 1-phosphate <=> UDP-glucose. UTP + D-Glucose 1-phosphate <=> Diphosphate + UDP-glucose (R00289, EC 2.7.7.9). Catalysed by UTP--glucose-1-phosphate uridylyltransferase: Moth_1369.

The pathway described above: Galactose metabolism - Moorella thermoacetica ATCC 39073
KEGG pathway mta00052
Class: Metabolism > Carbohydrate metabolism
